Chorismate biosynthesis in Thalassoglobus polymorphus

Class: Metabolic intermediate biosynthesis. Proteins placed by automatic annotation (unreviewed entries).

Sub-pathway: chorismate from D-erythrose 4-phosphate and phosphoenolpyruvate
Step 2 of 7: 3-dehydroquinate synthase (EC 4.2.3.4). Genes: aroB_2 (Mal48_40070, A0A517QSW4)
  7-phospho-2-dehydro-3-deoxy-D-arabino-heptonate = 3-dehydroquinate + phosphate [RHEA:21968]
Step 3 of 7: 3-dehydroquinate dehydratase (EC 4.2.1.10); shikimate dehydrogenase (NADP(+)) (EC 1.1.1.25). Genes: aroE_2 (Mal48_43680, A0A517QTY1)
  3-dehydroquinate = 3-dehydroshikimate + H2O [RHEA:21096]
  shikimate + NADP(+) = 3-dehydroshikimate + NADPH + H(+) [RHEA:17737]
Step 5 of 7: shikimate kinase (EC 2.7.1.71). Genes: aroK (Mal48_42570, A0A517QTL5)
  shikimate + ATP = 3-phosphoshikimate + ADP + H(+) [RHEA:13121]
Step 6 of 7: 3-phosphoshikimate 1-carboxyvinyltransferase (EC 2.5.1.19). Genes: aroA (Mal48_48210, A0A517QVB7)
  3-phosphoshikimate + phosphoenolpyruvate = 5-O-(1-carboxyvinyl)-3-phosphoshikimate + phosphate [RHEA:21256]
Step 7 of 7: chorismate synthase (EC 4.2.3.5). Genes: aroC (Mal48_02690, A0A517QHD0)
  5-O-(1-carboxyvinyl)-3-phosphoshikimate = chorismate + phosphate [RHEA:21020]
